Organism: Lachnoanaerobaculum gingivalis. Proteins placed by automatic annotation (unreviewed entries).

Sub-pathway: GMP from XMP (L-Gln route)
Step 1 of 1: GMP synthase (glutamine-hydrolyzing) (EC 6.3.5.2). Genes: guaA (EHV10_01700, A0A3P3R2D0)
  XMP + L-glutamine + ATP + H2O = GMP + L-glutamate + AMP + diphosphate + 2 H(+) [RHEA:11680]

Pathway: GMP biosynthesis (purine metabolism) in Lachnoanaerobaculum gingivalis.
